Organism: Macrococcus lamae. Proteins placed by automatic annotation (unreviewed entries).

Sub-pathway: L-alanine and anthranilate from L-kynurenine
Step 1 of 1: kynureninase (EC 3.7.1.3). Genes: kynU (ERX29_01690, A0A4V3BF57)
  3-hydroxy-L-kynurenine + H2O = 3-hydroxyanthranilate + L-alanine + H(+) [RHEA:25143]
  L-kynurenine + H2O = anthranilate + L-alanine + H(+) [RHEA:16813]

Pathway: L-kynurenine degradation (amino-acid degradation) in Macrococcus lamae.
